MapMan bin: Cytoskeleton > actin and tubulin folding > Prefoldin co-chaperone complex > PFD1 component
Species: Galdieria sulphuraria
Database: MapMan bin assignment (Mercator4 X4, Ensembl Plants 39)
Identifier: 20.3.2.1
Parent bin: Cytoskeleton > actin and tubulin folding > Prefoldin co-chaperone complex

Genes assigned to this bin (1):
- Gasu_22020 (uncharacterized protein)
